L-proline biosynthesis in Candidatus Rhodoluna planktonica

Class: Amino-acid biosynthesis. Proteins placed by automatic annotation (unreviewed entries).

Sub-pathway: L-glutamate 5-semialdehyde from L-glutamate
Step 1 of 2: glutamate 5-kinase (EC 2.7.2.11). Genes: proB (A4Z71_02795, A0A1D9DYQ2)
  L-glutamate + ATP = L-glutamyl 5-phosphate + ADP [RHEA:14877]
Step 2 of 2: glutamate-5-semialdehyde dehydrogenase (EC 1.2.1.41). Genes: proA (A4Z71_02800, A0A1D9DYN8)
  L-glutamate 5-semialdehyde + phosphate + NADP(+) = L-glutamyl 5-phosphate + NADPH + H(+) [RHEA:19541]

Sub-pathway: L-proline from L-glutamate 5-semialdehyde
Step 1 of 1: pyrroline-5-carboxylate reductase (EC 1.5.1.2). Genes: proC (A4Z71_00715, A0A1D9E0T9)
  L-proline + NAD(+) = (S)-1-pyrroline-5-carboxylate + NADH + 2 H(+) [RHEA:14105]
  L-proline + NADP(+) = (S)-1-pyrroline-5-carboxylate + NADPH + 2 H(+) [RHEA:14109]
